Organism: Escherichia coli Nissle 1917
Source: ECOL316435-WGSCyc 22.0 (computationally predicted pathway/genome database)

Steps:
1. NAD+ + ATP => H+ + NADP+ + ADP (EC 2.7.1.23)
   enzyme: Probable inorganic polyphosphate/ATP-NAD kinase, encoded by GNBM-4190
   enzyme: NAD kinase, encoded by GNBM-4191
2. NADP+ [in] + NADH [in] + H+ [out] => NADPH [in] + NAD+ [in] + H+ [in] (EC 1.6.1.2)
   enzyme: NAD(P) transhydrogenase alpha subunit, encoded by GNBM-633
   enzyme: NAD(P) transhydrogenase subunit beta, encoded by GNBM-632

Genes (4): GNBM-4190, GNBM-4191, GNBM-633, GNBM-632

Pathway name: NAD phosphorylation and dephosphorylation II (mammalian)

Identifier: NADPHOS-DEPHOS-PWY-1
Pathway class: NAD Metabolism
Evidence: computational
